AMP biosynthesis via de novo pathway in Hypholoma sublateritium FD-334 SS-4

Class: Purine metabolism. Proteins placed by automatic annotation (unreviewed entries).

Sub-pathway: AMP from IMP
Step 1 of 2: adenylosuccinate synthase (EC 6.3.4.4). Genes: HYPSUDRAFT_200747 (A0A0D2LAK9)
  IMP + L-aspartate + GTP = N(6)-(1,2-dicarboxyethyl)-AMP + GDP + phosphate + 2 H(+) [RHEA:15753]
Step 2 of 2: adenylosuccinate lyase (EC 4.3.2.2). Genes: HYPSUDRAFT_40695 (A0A0D2MG98)
  N(6)-(1,2-dicarboxyethyl)-AMP = fumarate + AMP [RHEA:16853]
  (2S)-2-[5-amino-1-(5-phospho-beta-D-ribosyl)imidazole-4-carboxamido]succinate = 5-amino-1-(5-phospho-beta-D-ribosyl)imidazole-4-carboxamide + fumarate [RHEA:23920]
